# Protein biosynthesis > translation initiation > mRNA loading > eIF-iso4F unwinding complex

Organism: Olea europaea
Source: MapMan bin assignment (PLAZA 5.0)

Protein biosynthesis > translation initiation > mRNA loading > eIF-iso4F unwinding complex > component eIF-iso4E (1):
Oeu002291.1

Protein biosynthesis > translation initiation > mRNA loading > eIF-iso4F unwinding complex > component eIF-iso4G (4):
Oeu038136.2 Oeu052209.1 Oeu052211.1 Oeu052213.1

Identifier: 17.4.2.4
Parent bin: Protein biosynthesis > translation initiation > mRNA loading
Child terms with annotated genes: Protein biosynthesis > translation initiation > mRNA loading > eIF-iso4F unwinding complex > component eIF-iso4E (1); Protein biosynthesis > translation initiation > mRNA loading > eIF-iso4F unwinding complex > component eIF-iso4G (4)
